Organism: Erwinia billingiae Eb661. Proteins placed by automatic annotation (unreviewed entries).

Sub-pathway: 1,4-dihydroxy-2-naphthoate from chorismate
Step 1 of 7: isochorismate synthase (EC 5.4.4.2). Genes: menF (EbC_30530, D8MUS7)
  chorismate = isochorismate [RHEA:18985]
Step 2 of 7: 2-succinyl-5-enolpyruvyl-6-hydroxy-3-cyclohexene-1-carboxylic-acid synthase (EC 2.2.1.9). Genes: menD (EbC_30520, D8MUS6)
  isochorismate + 2-oxoglutarate + H(+) = 5-enolpyruvoyl-6-hydroxy-2-succinyl-cyclohex-3-ene-1-carboxylate + CO2 [RHEA:25593]
Step 3 of 7: 2-succinyl-6-hydroxy-2,4-cyclohexadiene-1-carboxylate synthase (EC 4.2.99.20). Genes: menH (EbC_30510, D8MUS5)
  5-enolpyruvoyl-6-hydroxy-2-succinyl-cyclohex-3-ene-1-carboxylate = (1R,6R)-6-hydroxy-2-succinyl-cyclohexa-2,4-diene-1-carboxylate + pyruvate [RHEA:25597]
Step 4 of 7: o-succinylbenzoate synthase (EC 4.2.1.113). Genes: menC (EbC_30490, D8MUS3)
  (1R,6R)-6-hydroxy-2-succinyl-cyclohexa-2,4-diene-1-carboxylate = 2-succinylbenzoate + H2O [RHEA:10196]
Step 6 of 7: 1,4-dihydroxy-2-naphthoyl-CoA synthase (EC 4.1.3.36). Genes: menB (EbC_30500, D8MUS4)
  2-succinylbenzoyl-CoA + H(+) = 1,4-dihydroxy-2-naphthoyl-CoA + H2O [RHEA:26562]

Pathway: 1,4-dihydroxy-2-naphthoate biosynthesis (quinol/quinone metabolism) in Erwinia billingiae Eb661.
